Lacto-N-neotetraose biosynthesis in Neisseria lactamica

Class: Glycan metabolism. Proteins placed by automatic annotation (unreviewed entries).

Other members. Genes: lgtH (Q7WUX7), lgtB (Q7WUX9), lgtB2 (NCTC10616_02015, A0A378VMQ7), lex1 (NCTC10616_02011, A0A378VMS4)
